Pathway: Bacterial secretion system - Kangiella aquimarina
KEGG pathway kam03070
Organism: Kangiella aquimarina (Prokaryotes > Bacteria > other Gammaproteobacteria > Kangiella)
The steps and any description are KEGG's general ones. This genome's genes are matched to them by orthology.
Only part of this genome's gene assignments is listed here.
Class: Environmental Information Processing > Membrane transport

[Genes]
- gspC (SR900_03375): general secretion pathway protein C [K02452]
- gspD (SR900_03380): general secretion pathway protein D [K02453]
- gspE (SR900_03385): type II secretion system ATPase GspE [K02454; EC 7.4.2.8]
- SR900_10590: GspE/PulE family protein [K02454; EC 7.4.2.8]
- gspF (SR900_03390): general secretion pathway protein F [K02455]
- gspG (SR900_03395): general secretion pathway protein G [K02456]
- gspH (SR900_03400): general secretion pathway protein H [K02457]
- gspI (SR900_03405): general secretion pathway protein I [K02458]
- gspJ (SR900_03410): general secretion pathway protein J [K02459]
- gspK (SR900_03415): general secretion pathway protein K [K02460]
- gspL (SR900_03420): general secretion pathway protein L [K02461]
- gspM (SR900_03425): general secretion pathway protein M [K02462]
- secA (SR900_11135): preprotein translocase subunit SecA [K03070; EC 7.4.2.8]
- secB (SR900_03490): preprotein translocase subunit SecB [K03071]
- secD (SR900_09215): preprotein translocase subunit SecD [K03072]
- secE (SR900_12470): preprotein translocase subunit SecE [K03073]
- secF (SR900_09210): preprotein translocase subunit SecF [K03074]
- secG (SR900_03190): preprotein translocase subunit SecG [K03075]
- secY (SR900_12305): preprotein translocase subunit SecY [K03076]
- ffh (SR900_10500): signal recognition particle protein [K03106; EC 3.6.5.4]
- ftsY (SR900_02180): fused signal recognition particle receptor [K03110]
- tatA (SR900_03635): sec-independent protein translocase protein TatA [K03116]
- tatB (SR900_03630): sec-independent protein translocase protein TatB [K03117]
- tatC (SR900_03625): sec-independent protein translocase protein TatC [K03118]
- yajC (SR900_09220): preprotein translocase subunit YajC [K03210]
- yidC (SR900_01830): YidC/Oxa1 family membrane protein insertase [K03217]
